Organism: Steroidobacter denitrificans. Proteins placed by automatic annotation (unreviewed entries).

Member: acetate kinase (EC 2.7.2.1). Genes: ackA (ACG33_11035, A0A127FB24)
  acetate + ATP = acetyl phosphate + ADP [RHEA:11352]

Pathway: 1,2-propanediol degradation (polyol metabolism) in Steroidobacter denitrificans.
